L-phenylalanine biosynthesis in Candidatus Thiodiazotropha endolucinida

Class: Amino-acid biosynthesis. Proteins placed by automatic annotation (unreviewed entries).

Sub-pathway: phenylpyruvate from prephenate
Step 1 of 1: prephenate dehydratase (EC 4.2.1.51); chorismate mutase (EC 5.4.99.5). Genes: pheA (CODIS_27920, A0A7Z1AF34)
  prephenate + H(+) = 3-phenylpyruvate + CO2 + H2O [RHEA:21648]
  chorismate = prephenate [RHEA:13897]
